# Phenylalanine, tyrosine and tryptophan biosynthesis - Verticillium alfalfae
KEGG pathway val00400
Organism: Verticillium alfalfae (Eukaryotes > Fungi > Ascomycetes > Sordariomycetes)
Genes are placed on KEGG's reference pathway by orthology. The organism may not use every step.
Class: Metabolism > Amino acid metabolism

[Tryptophan biosynthesis, chorismate => tryptophan (module M00023, complete in this genome)]
(1) Chorismate => Anthranilate. Chorismate + Ammonia <=> Anthranilate + Pyruvate + H2O (R00985, EC 4.1.3.27). Catalysed by anthranilate synthase component I: VDBG_05398; anthranilate synthase / indole-3-glycerol phosphate synthase / phosphoribosylanthranilate isomerase: VDBG_06681. Alternatively: Chorismate + L-Glutamine <=> Anthranilate + Pyruvate + L-Glutamate (R00986, EC 4.1.3.27). Catalysed by anthranilate synthase component I: VDBG_05398; anthranilate synthase / indole-3-glycerol phosphate synthase / phosphoribosylanthranilate isomerase: VDBG_06681.
(2) Anthranilate <=> N-(5-Phospho-D-ribosyl)anthranilate. N-(5-Phospho-D-ribosyl)anthranilate + Diphosphate <=> Anthranilate + 5-Phospho-alpha-D-ribose 1-diphosphate (R01073, EC 2.4.2.18). Catalysed by anthranilate phosphoribosyltransferase: VDBG_01426.
(3) N-(5-Phospho-D-ribosyl)anthranilate <=> 1-(2-Carboxyphenylamino)-1-deoxy-D-ribulose 5-phosphate (R03509, EC 5.3.1.24). Catalysed by anthranilate synthase / indole-3-glycerol phosphate synthase / phosphoribosylanthranilate isomerase: VDBG_06681.
(4) 1-(2-Carboxyphenylamino)-1-deoxy-D-ribulose 5-phosphate <=> Indoleglycerol phosphate. 1-(2-Carboxyphenylamino)-1-deoxy-D-ribulose 5-phosphate <=> Indoleglycerol phosphate + CO2 + H2O (R03508, EC 4.1.1.48). Catalysed by anthranilate synthase / indole-3-glycerol phosphate synthase / phosphoribosylanthranilate isomerase: VDBG_06681.
(5) Indoleglycerol phosphate <=> L-Tryptophan. L-Serine + Indoleglycerol phosphate <=> L-Tryptophan + D-Glyceraldehyde 3-phosphate + H2O (R02722, EC 4.2.1.20). Catalysed by tryptophan synthase: VDBG_04023.

[Phenylalanine biosynthesis, chorismate => phenylpyruvate => phenylalanine (module M00024, complete in this genome)]
(1) Chorismate <=> Prephenate (R01715, EC 5.4.99.5). Catalysed by chorismate mutase: VDBG_00943.
(2) Prephenate => Phenylpyruvate. Prephenate <=> Phenylpyruvate + H2O + CO2 (R01373, EC 4.2.1.51). Catalysed by prephenate dehydratase: VDBG_06759.
(3) Phenylpyruvate <=> L-Phenylalanine. L-Phenylalanine + 2-Oxoglutarate <=> Phenylpyruvate + L-Glutamate (R00694, EC 2.6.1.1, 2.6.1.5, 2.6.1.57, 2.6.1.9). Catalysed by histidinol-phosphate aminotransferase: VDBG_00987; aromatic amino acid aminotransferase I / 2-aminoadipate transaminase: VDBG_04940; aspartate aminotransferase, mitochondrial: VDBG_04026.

[Tyrosine biosynthesis, chorismate => HPP => tyrosine (module M00025, complete in this genome)]
(1) Chorismate <=> Prephenate. Reaction R01715 (VDBG_00943), as in step 1 of module M00024.
(2) Prephenate <=> 3-(4-Hydroxyphenyl)pyruvate. Prephenate + NADP+ <=> 3-(4-Hydroxyphenyl)pyruvate + CO2 + NADPH + H+ (R01730, EC 1.3.1.13). Catalysed by prephenate dehydrogenase (NADP+): VDBG_06623.
(3) 3-(4-Hydroxyphenyl)pyruvate <=> L-Tyrosine. L-Tyrosine + 2-Oxoglutarate <=> 3-(4-Hydroxyphenyl)pyruvate + L-Glutamate (R00734, EC 2.6.1.1, 2.6.1.5, 2.6.1.57, 2.6.1.9). Catalysed by histidinol-phosphate aminotransferase: VDBG_00987; aromatic amino acid aminotransferase I / 2-aminoadipate transaminase: VDBG_04940; aspartate aminotransferase, mitochondrial: VDBG_04026.

[Shikimate pathway, phosphoenolpyruvate + erythrose-4P => chorismate (module M00022, partly present)]
(1) Phosphoenolpyruvate + D-Erythrose 4-phosphate => 2-Dehydro-3-deoxy-D-arabino-heptonate 7-phosphate. Phosphoenolpyruvate + D-Erythrose 4-phosphate + H2O <=> 2-Dehydro-3-deoxy-D-arabino-heptonate 7-phosphate + Orthophosphate (R01826, EC 2.5.1.54). Catalysed by 3-deoxy-7-phosphoheptulonate synthase: VDBG_04909.
(2) 2-Dehydro-3-deoxy-D-arabino-heptonate 7-phosphate => 3-Dehydroquinate. 2-Dehydro-3-deoxy-D-arabino-heptonate 7-phosphate <=> 3-Dehydroquinate + Orthophosphate (R03083, EC 4.2.3.4). Catalysed by 3-dehydroquinate synthase: VDBG_08620; pentafunctional AROM polypeptide: VDBG_03429.
(3) 3-Dehydroquinate <=> 3-Dehydroshikimate. 3-Dehydroquinate <=> 3-Dehydroshikimate + H2O (R03084, EC 4.2.1.10). Catalysed by 3-dehydroquinate dehydratase I: VDBG_00457; 3-dehydroquinate dehydratase II: VDBG_08508; pentafunctional AROM polypeptide: VDBG_03429.
(4) 3-Dehydroshikimate <=> Shikimate. Shikimate + NADP+ <=> 3-Dehydroshikimate + NADPH + H+ (R02413, EC 1.1.1.25). Catalysed by pentafunctional AROM polypeptide: VDBG_03429.
(5) Shikimate => Shikimate 3-phosphate. ATP + Shikimate <=> ADP + Shikimate 3-phosphate (R02412, EC 2.7.1.71). Catalysed by pentafunctional AROM polypeptide: VDBG_03429.
(6) Shikimate 3-phosphate <=> 5-O-(1-Carboxyvinyl)-3-phosphoshikimate. Phosphoenolpyruvate + Shikimate 3-phosphate <=> Orthophosphate + 5-O-(1-Carboxyvinyl)-3-phosphoshikimate (R03460, EC 2.5.1.19). Catalysed by pentafunctional AROM polypeptide: VDBG_03429.
(7) 5-O-(1-Carboxyvinyl)-3-phosphoshikimate => Chorismate. Reaction R01714. No gene is listed for this step.

[Further reactions]
* L-Arogenate => L-Phenylalanine. L-Arogenate <=> L-Phenylalanine + H2O + CO2 (R00691, EC 4.2.1.51). Catalysed by prephenate dehydratase: VDBG_06759.
* 3-Dehydroshikimate => 3,4-Dihydroxybenzoate. 3-Dehydroshikimate <=> 3,4-Dihydroxybenzoate + H2O (R01627, EC 4.2.1.118). Catalysed by 3-dehydroshikimate dehydratase: VDBG_08509.
* L-Phenylalanine => Phenylpyruvate. L-Phenylalanine + H2O + Oxygen <=> Phenylpyruvate + Ammonia + Hydrogen peroxide (R00689, EC 1.4.3.2). Catalysed by L-amino-acid oxidase: VDBG_03155, VDBG_09898.
* L-Tyrosine => 3-(4-Hydroxyphenyl)pyruvate. L-Tyrosine + H2O + Oxygen <=> 3-(4-Hydroxyphenyl)pyruvate + Ammonia + Hydrogen peroxide (R00729, EC 1.4.3.2). Catalysed by L-amino-acid oxidase: VDBG_03155, VDBG_09898.
* Quinate <=> 3-Dehydroquinate. Quinate + NAD+ <=> 3-Dehydroquinate + NADH + H+ (R01872, EC 1.1.1.24). Catalysed by quinate dehydrogenase: VDBG_08510.

[Modules complete in this genome]
* Tryptophan biosynthesis, chorismate => tryptophan (M00023)
* Phenylalanine biosynthesis, chorismate => phenylpyruvate => phenylalanine (M00024)
* Tyrosine biosynthesis, chorismate => HPP => tyrosine (M00025)
